EMBL GEMs Sulfurovum lithotrophicum ATCC BAA 797: Oxidative Phosphorylation
Organism: Sulfurovum lithotrophicum ATCC BAA 797
9 reactions and 9 genes.
The model file names no subsystems; reactions are grouped by the subsystem or pathway that their identifiers have in BiGG, VMH, KEGG or MetaCyc, so a group may be only a fragment of its pathway.

1. Calcium transport via ABC system, EC 3.6.3.8
   ATP [cytosol] + H2O [cytosol] + Calcium [extracellular space] -> ADP [cytosol] + Calcium [cytosol] + H+ [cytosol] + Phosphate [cytosol]
   Genes: WP_052746034.1

2. Cytochrome oxidase bd (plastocianine-8  2 protons) (periplasm)
   0.5 O2 + Plastoquinol -> H2O + Plastoquinone  (periplasm)

3. Formate dehydrogenase (quinone-8: 2 protons), EC 1.2.2.1
   Formate [cytosol] + 3 H+ [cytosol] + Ubiquinone-8 [cytosol] -> CO2 [cytosol] + Ubiquinol-8 [cytosol] + 2 H+ [extracellular space]
   Genes: WP_046551723.1

4. NADH dehydrogenase (menaquinone-8 & 0 protons)
   H+ + Menaquinone 8 + NADH -> Menaquinol 8 + NAD+  (cytosol)
   Genes: WP_046551113.1 or WP_046551811.1

5. NADH dehydrogenase (ubiquinone-8 )
   H+ + NADH + Ubiquinone-8 -> NAD+ + Ubiquinol-8  (cytosol)
   Genes: WP_046551065.1 or WP_046551113.1 or WP_046551811.1

6. Succinate dehydrogenase (irreversible)
   Ubiquinone-8 + Succinate -> Fumarate + Ubiquinol-8  (cytosol)
   Genes: WP_011980888.1 and WP_011980889.1

7. Thioredoxin reductase (NADPH), EC 1.8.1.9
   H+ + NADPH + Oxidized thioredoxin -> NADP+ + Reduced thioredoxin  (cytosol)
   Genes: WP_046550692.1 or WP_046550714.1

8. NADH dehydrogenase (demethylmenaquinone-8 & 0 protons)
   2-Demethylmenaquinone 8 + H+ + NADH -> 2-Demethylmenaquinol 8 + NAD+  (cytosol)
   Genes: WP_046551113.1 or WP_046551811.1

9. Trimethylamine N-oxide reductase (demethylmenaquinol 8)
   2-Demethylmenaquinol 8 [cytosol] + H+ [extracellular space] + Trimethylamine N-oxide [extracellular space] -> 2-Demethylmenaquinone 8 [cytosol] + H2O [extracellular space] + Trimethylamine [extracellular space]